Lipid metabolism > glycerolipid biosynthesis > phosphatidylcholine > choline homeostasis > choline kinase
Petunia axillaris, MapMan bin assignment (PLAZA 5.0)

Identifier: 5.2.5.5.2
Parent bin: Lipid metabolism > glycerolipid biosynthesis > phosphatidylcholine > choline homeostasis

Genes assigned to this bin (2):
- Peaxi162Scf00360g00615
- Peaxi162Scf00670g00345
